Metabolic network rhea_MOUSE of Mus musculus (Mouse): one group of reactions.

- oxidized [electron-transfer flavoprotein] + octadecanoyl-CoA <=> reduced [electron-transfer flavoprotein] + (2E)-octadecenoyl-CoA [generic compartment 1]. Genes: Acad9 or Acadl or Acadvl
- reduced [NADPH--hemoprotein reductase] + progesterone + O2 <=> oxidized [NADPH--hemoprotein reductase] + 6beta-hydroxyprogesterone + H2O [generic compartment 1]. Genes: Cyp1b1
- reduced [NADPH--hemoprotein reductase] + progesterone + O2 <=> oxidized [NADPH--hemoprotein reductase] + 16alpha-hydroxyprogesterone + H2O [generic compartment 1]. Genes: Cyp1b1
- reduced [NADPH--hemoprotein reductase] + 17beta-estradiol + O2 <=> oxidized [NADPH--hemoprotein reductase] + 15alpha-hydroxy-17beta-estradiol + H2O [generic compartment 1]. Genes: Cyp1a1
- reduced [NADPH--hemoprotein reductase] + 17beta-estradiol + O2 <=> oxidized [NADPH--hemoprotein reductase] + 4-hydroxy-17beta-estradiol + H2O [generic compartment 1]. Genes: Cyp1a1 or Cyp1a2 or Cyp1b1
- reduced [NADPH--hemoprotein reductase] + 17beta-estradiol + O2 <=> oxidized [NADPH--hemoprotein reductase] + 6alpha-hydroxy-17beta-estradiol + H2O [generic compartment 1]. Genes: Cyp1a1
- reduced [NADPH--hemoprotein reductase] + 17beta-estradiol + O2 <=> oxidized [NADPH--hemoprotein reductase] + 7alpha-hydroxy-17beta-estradiol + H2O [generic compartment 1]. Genes: Cyp1a1
- reduced [NADPH--hemoprotein reductase] + estrone + O2 <=> oxidized [NADPH--hemoprotein reductase] + 4-hydroxyestrone + H2O [generic compartment 1]. Genes: Cyp1a1 or Cyp1a2 or Cyp1b1
- oxidized [electron-transfer flavoprotein] + dodecanoyl-CoA <=> reduced [electron-transfer flavoprotein] + (2E)-dodecenoyl-CoA [generic compartment 1]. Genes: Acadm or Acadl or Acadvl
- oxidized [electron-transfer flavoprotein] + (9Z)-octadecenoyl-CoA <=> reduced [electron-transfer flavoprotein] + (2E,9Z)-octadecadienoyl-CoA [generic compartment 1]. Genes: Acad9 or Acadl
- oxidized [electron-transfer flavoprotein] + (9Z)-hexadecenoyl-CoA <=> reduced [electron-transfer flavoprotein] + (2E,9Z)-hexadecadienoyl-CoA [generic compartment 1]. Genes: Acad9
- reduced [NADPH--hemoprotein reductase] + estrone + O2 <=> oxidized [NADPH--hemoprotein reductase] + 6alpha-hydroxyestrone + H2O [generic compartment 1]. Genes: Cyp1a1
- reduced [NADPH--hemoprotein reductase] + estrone + O2 <=> oxidized [NADPH--hemoprotein reductase] + 15alpha-hydroxyestrone + H2O [generic compartment 1]. Genes: Cyp1a1
- oxidized [electron-transfer flavoprotein] + tetradecanoyl-CoA <=> reduced [electron-transfer flavoprotein] + (2E)-tetradecenoyl-CoA [generic compartment 1]. Genes: Acad9 or Acadm or Acadl or Acadvl
- 2 reduced [adrenodoxin] + 7-oxocholesterol + O2 <=> 2 oxidized [adrenodoxin] + (25R)-3beta,26-dihydroxycholest-5-en-7-one + H2O [generic compartment 1]. Genes: Cyp27a1
- a butanoate ester + H2O <=> butanoate + an aliphatic alcohol [generic compartment 1]. Genes: Abhd2 or Cel
- 2 reduced [adrenodoxin] + (25R)-3beta,26-dihydroxycholest-5-en-7-one + O2 <=> 2 oxidized [adrenodoxin] + (25R)-3beta-hydroxycholest-5-en-7-one-26-al + 2 H2O [generic compartment 1]. Genes: Cyp27a1
- 2 reduced [adrenodoxin] + (25R)-3beta-hydroxycholest-5-en-7-one-26-al + O2 <=> 2 oxidized [adrenodoxin] + (25R)-3beta-hydroxycholest-5-en-7-one-26-oate + H2O [generic compartment 1]. Genes: Cyp27a1
- hexadecanoate + an aliphatic alcohol <=> hexadecanoate ester + H2O [generic compartment 1]. Genes: Abhd2
- oxidized [electron-transfer flavoprotein] + (5Z)-tetradecenoyl-CoA <=> reduced [electron-transfer flavoprotein] + (2E,5Z)-tetradecadienoyl-CoA [generic compartment 1]. Genes: Acadl
- CMP + a ganglioside GD1c (d18:1(4E)) <=> CMP-N-acetyl-beta-neuraminate + a ganglioside GM1b (d18:1(4E)) [generic compartment 1]. Genes: St8sia1 or St8sia6 or St8sia5
- N(6)-glutaryl-L-lysyl-[protein] + NAD(+) + H2O <=> L-lysyl-[protein] + 2''-O-glutaryl-ADP-D-ribose + nicotinamide [generic compartment 1]. Genes: Sirt7 or Sirt5
- N(6)-succinyl-L-lysyl-[protein] + NAD(+) + H2O <=> L-lysyl-[protein] + 2''-O-succinyl-ADP-D-ribose + nicotinamide [generic compartment 1]. Genes: Sirt7 or Sirt5
- N(6)-malonyl-L-lysyl-[protein] + NAD(+) + H2O <=> L-lysyl-[protein] + 2''-O-malonyl-ADP-D-ribose + nicotinamide [generic compartment 1]. Genes: Sirt5
- guanosine(1370) in 16S rRNA + S-adenosyl-L-methionine <=> 2'-O-methylguanosine(1370) in 16S rRNA + S-adenosyl-L-homocysteine [generic compartment 1]. Genes: Mrm3
- uridine(1369) in 16S rRNA + S-adenosyl-L-methionine <=> 2'-O-methyluridine(1369) in 16S rRNA + S-adenosyl-L-homocysteine [generic compartment 1]. Genes: Mrm2
- guanosine(1145) in 16S rRNA + S-adenosyl-L-methionine <=> 2'-O-methylguanosine(1145) in 16S rRNA + S-adenosyl-L-homocysteine [generic compartment 1]. Genes: Mrm1
- a cytidine in 28S rRNA + S-adenosyl-L-methionine <=> a 5-methylcytidine in 28S rRNA + S-adenosyl-L-homocysteine [generic compartment 1]. Genes: Nop2 or Nsun5
- N-acetylneuraminate + a ganglioside GD1b <=> a ganglioside GT1b + H2O [generic compartment 1]. Genes: Neu2 or Neu3
- N-acetylneuraminate + a ganglioside GM1 <=> a ganglioside GD1a + H2O [generic compartment 1]. Genes: Neu2 or Neu3 or Neu4
- N-acetylneuraminate + a neolactoside nLc4Cer(d18:1(4E)) <=> a neolactoside IV(3)-alpha-NeuAc-nLc4Cer(d18:1(4E)) + H2O [generic compartment 1]. Genes: Neu2
- dioctanoylglycerol + octanoate <=> 1,2,3-trioctanoylglycerol + H2O [generic compartment 1]. Genes: Cel or Pnliprp2
- (9Z)-octadecenoate + (9Z-octadecenoyl)-glycerol <=> di-(9Z)-octadecenoylglycerol + H2O [generic compartment 1]. Genes: Ddhd2 or Pnliprp2
- N-acetylneuraminate + a ganglioside GA1 <=> a ganglioside GM1 + H2O [generic compartment 1]. Genes: Neu2 or Neu3
- N-acetylneuraminate + a ganglioside GM1 <=> a ganglioside GD1b + H2O [generic compartment 1]. Genes: Neu2 or Neu3
- N-acetylneuraminate + a beta-D-Gal-(1->4)-beta-D-Glc-(1<->1)-Cer(d18:1(4E)) <=> a ganglioside GM3 (d18:1(4E)) + H2O [generic compartment 1]. Genes: Neu3 or Neu4
- N-(acetyl)-sphing-4-enine + ATP <=> ADP + H(+) + N-(acetyl)-sphing-4-enine-1-phosphate [generic compartment 1]. Genes: Cerk
- ADP + N-hexanoyl-(4R)-hydroxysphinganine-1-phosphate + H(+) <=> ATP + N-hexanoyl-(4R)-hydroxysphinganine [generic compartment 1]. Genes: Cerk
- a ganglioside GM2 (d18:1(4E)) + H2O <=> N-acetyl-beta-D-galactosamine + a ganglioside GM3 (d18:1(4E)) [generic compartment 1]. Genes: Hexa or Hexb
- a ganglioside GM3 + N-acetyl-beta-D-galactosamine <=> a ganglioside GM2 + H2O [generic compartment 1]. Genes: Hexa or Hexb
- D-galactose + a beta-D-galactosyl-(1->4)-beta-D-glucosyl-(1<->1)-ceramide <=> a globoside Gb3Cer + H2O [generic compartment 1]. Genes: Gla
- propanoate + dipropanoylglycerol <=> 1,2,3-tripropanoylglycerol + H2O [generic compartment 1]. Genes: Pnliprp2
- a ganglioside GM1 (d18:1(4E)) + N-acetylneuraminate <=> a ganglioside GD1b (d18:1(4E)) + H2O [generic compartment 1]. Genes: Neu3
- a ganglioside GM1 (d18:1(4E)) + H2O <=> N-acetylneuraminate + a ganglioside GA1 (d18:1(4E)) [generic compartment 1]. Genes: Neu3
- N(omega)-methyl-L-arginyl-[protein] + S-adenosyl-L-methionine <=> N(omega),N(omega)-dimethyl-L-arginyl-[protein] + S-adenosyl-L-homocysteine [generic compartment 1]. Genes: Prmt1
- N-acetylneuraminate + a ganglioside GM3 <=> a ganglioside GD3 + H2O [generic compartment 1]. Genes: Neu2 or Neu3 or Neu4
- N-acetylneuraminate + a ganglioside GM3 (d18:1(4E)) <=> a ganglioside GD3 (d18:1(4E)) + H2O [generic compartment 1]. Genes: Neu3 or Neu4
- N-acetylneuraminate + a beta-D-galactosyl-(1->4)-beta-D-glucosyl-(1<->1)-ceramide <=> a ganglioside GM3 + H2O [generic compartment 1]. Genes: Neu2 or Neu3 or Neu4
- N-acetylneuraminate + a ganglioside GA2 <=> a ganglioside GM2 + H2O [generic compartment 1]. Genes: Neu2 or Neu4
- oxidized [electron-transfer flavoprotein] + decanoyl-CoA <=> reduced [electron-transfer flavoprotein] + (2E)-decenoyl-CoA [generic compartment 1]. Genes: Acad9 or Acadm or Acadl
- oxidized [electron-transfer flavoprotein] + octanoyl-CoA <=> reduced [electron-transfer flavoprotein] + (2E)-octenoyl-CoA [generic compartment 1]. Genes: Acadm or Acadl
- oxidized [electron-transfer flavoprotein] + (4Z,7Z,10Z,13Z,16Z,19Z)-docosahexaenoyl-CoA <=> reduced [electron-transfer flavoprotein] + (2E,4Z,7Z,10Z,13Z,16Z,19Z)-docosaheptaenoyl-CoA [generic compartment 1]. Genes: Acad9
- oxidized [electron-transfer flavoprotein] + (9Z,12Z)-octadecadienoyl-CoA <=> reduced [electron-transfer flavoprotein] + (2E,9Z,12Z)-octadecatrienoyl-CoA [generic compartment 1]. Genes: Acad9
- oxidized [electron-transfer flavoprotein] + (9E)-octadecenoyl-CoA <=> reduced [electron-transfer flavoprotein] + (2E,9E)-octadecadienoyl-CoA [generic compartment 1]. Genes: Acad9
- oxidized [electron-transfer flavoprotein] + heptadecanoyl-CoA <=> reduced [electron-transfer flavoprotein] + trans-2-heptadecenoyl-CoA [generic compartment 1]. Genes: Acad9
- oxidized [electron-transfer flavoprotein] + undecanoyl-CoA <=> reduced [electron-transfer flavoprotein] + trans-2-undecenoyl-CoA [generic compartment 1]. Genes: Acad9
- oxidized [electron-transfer flavoprotein] + pentadecanoyl-CoA <=> reduced [electron-transfer flavoprotein] + (2E)-pentadecenoyl-CoA [generic compartment 1]. Genes: Acad9
- oxidized [electron-transfer flavoprotein] + nonanoyl-CoA <=> reduced [electron-transfer flavoprotein] + (2E)-nonenoyl-CoA [generic compartment 1]. Genes: Acad9
- a neolactoside IV(2)-alpha-Fuc-nLc4Cer(d18:1(4E)) + N-acetyl-alpha-D-galactosamine <=> a neolactoside IV(3)-alpha-GalNAc,IV(2)-alpha-Fuc-nLc4Cer(d18:1(4E)) + H2O [generic compartment 1]. Genes: Naga
- oxidized [electron-transfer flavoprotein] + hexacosanoyl-CoA <=> reduced [electron-transfer flavoprotein] + (2E)-hexacosenoyl-CoA [generic compartment 1]. Genes: Acad11
- oxidized [electron-transfer flavoprotein] + tricosanoyl-CoA <=> reduced [electron-transfer flavoprotein] + (2E)-tricosenoyl-CoA [generic compartment 1]. Genes: Acad11
- a neolactoside IV(2)-alpha-Fuc-nLc4Cer(d18:1(4E)) + H2O <=> alpha-L-fucose + a neolactoside nLc4Cer(d18:1(4E)) [generic compartment 1]. Genes: Fuca1
- CMP + a ganglioside GT1b <=> CMP-N-acetyl-beta-neuraminate + a ganglioside GD1b [generic compartment 1]. Genes: St3gal1 or St3gal2
- CMP + a ganglioside GM1b <=> CMP-N-acetyl-beta-neuraminate + a ganglioside GA1 [generic compartment 1]. Genes: St3gal1 or St3gal2
- CMP + ganglioside GD1a (18:1(4E)/18:0) + H(+) <=> CMP-N-acetyl-beta-neuraminate + ganglioside GM1 (d18:1(4E)/18:0) [generic compartment 1]. Genes: St3gal1 or St3gal2
- N-acetyl-beta-D-galactosamine + a beta-D-3-sulfogalactosyl-(1->4)-beta-D-glucosyl-(1<->1')-ceramide <=> N-acetyl-beta-D-galactosaminyl-(1->4)-beta-D-3-sulfogalactosyl-(1->4)-beta-D-glucosyl-(1<->1')-ceramide + H2O [generic compartment 1]. Genes: Hexa or Hexb
- UDP + a ganglioside GM1 <=> UDP-alpha-D-galactose + a ganglioside GM2 [generic compartment 1]. Genes: B3galt4
- CMP + a ganglioside GD3 <=> CMP-N-acetyl-beta-neuraminate + a ganglioside GM3 [generic compartment 1]. Genes: St8sia3 or St8sia6
- GDP + a ganglioside Fuc-GM1 <=> GDP-beta-L-fucose + a ganglioside GM1 [generic compartment 1]. Genes: Fut1 or Fut2 or Fut2b
- H(+) + prostaglandin E2 + glycerol <=> prostaglandin E2 1-glyceryl ester + H2O [generic compartment 1]. Genes: Lypla2 or Ces1g or Mgll
- prostaglandin F2alpha + H(+) + glycerol <=> prostaglandin F2alpha 1-glyceryl ester + H2O [generic compartment 1]. Genes: Ces1g or Mgll
- GDP + a neolactoside IV(2)-alpha-Fuc-nLc4Cer(d18:1(4E)) <=> GDP-beta-L-fucose + a neolactoside nLc4Cer(d18:1(4E)) [generic compartment 1]. Genes: Fut1 or Fut2
- GDP + a ganglioside Fuc-GA1 <=> GDP-beta-L-fucose + a ganglioside GA1 [generic compartment 1]. Genes: Fut1 or Fut2
- GDP + a ganglioside Fuc-GD1b <=> GDP-beta-L-fucose + a ganglioside GD1b [generic compartment 1]. Genes: Fut2
- UDP + a D-galactosylceramide <=> UDP-alpha-D-galactose + an N-acyl-sphingoid base [generic compartment 1]. Genes: Ugt8a
- GDP + a neolactoside VI(3)-alpha-NeuAc,V(3)-alphaFuc-nLc6Cer <=> GDP-beta-L-fucose + a neolactoside VI(3)-alpha-NeuNAc-nLc6Cer [generic compartment 1]. Genes: Fut7
- a fatty acid + acyl-3-O-[alpha-D-galactosyl-(1->6)-beta-D-galactosyl]-sn-glycerol <=> a 1,2-diacyl-3-O-[alpha-D-galactosyl-(1->6)-beta-D-galactosyl]-sn-glycerol + H2O [generic compartment 1]. Genes: Pnliprp2
- GDP + a neolactoside III(3)-alpha-Fuc-nLc4Cer <=> GDP-beta-L-fucose + a neolactoside nLc4Cer [generic compartment 1]. Genes: Fut9
- GDP + a neolactoside IV(3)-alpha-Gal,III(3)-alpha-Fuc-nLc4Cer <=> GDP-beta-L-fucose + alpha-D-galactosyl-(1->3)-beta-D-galactosyl-(1->4)-N-acetyl-beta-D-glucosaminyl-(1->3)-beta-D-galactosyl-(1->4)-beta-D-glucosyl-(1<->1')-ceramide [generic compartment 1]. Genes: Fut9
- GDP + alpha-N-glycoloylneuraminosyl-(2->3)-beta-D-galactosyl-(1->4)-N-acetyl-beta-D-glucosaminyl-(1->3)-beta-D-galactosyl-(1->4)-[alpha-L-fucosyl-(1->3)]-N-acetyl-beta-D-glucosaminyl-(1->3)-beta-D-galactosyl-(1->4)-beta-D-glucosyl-(1<->1')-ceramide <=> GDP-beta-L-fucose + alpha-N-glycoloylneuraminosyl-(2->3)-beta-D-galactosyl-(1->4)-N-acetyl-beta-D-glucosaminyl-(1->3)-beta-D-galactosyl-(1->4)-N-acetyl-beta-D-glucosaminyl-(1->3)-beta-D-galactosyl-(1->4)-beta-D-glucosyl-(1<->1')-ceramide [generic compartment 1]. Genes: Fut9
- GDP + a neolactoside IV(3)-alpha-NeuNAc,III(3)-alpha-Fuc-nLc4Cer <=> GDP-beta-L-fucose + a neolactoside IV(3)-alpha-NeuAc-nLc4Cer [generic compartment 1]. Genes: Fut7
- N-acetyl-alpha-D-galactosamine + a globoside Gb4Cer <=> a globoside IV3GalNAc-Gb4Cer + H2O [generic compartment 1]. Genes: Naga
- 1,2-didodecanoyl-3-O-[alpha-D-galactosyl-(1->6)-beta-D-galactosyl]-sn-glycerol + H2O <=> dodecanoyl-3-O-[alpha-D-galactosyl-(1->6)-beta-D-galactosyl]-sn-glycerol + dodecanoate [generic compartment 1]. Genes: Pnliprp2
- 1-beta-D-galactosyl-2,3-didodecanoyl-sn-glycerol + H2O <=> 1-beta-D-galactosyl-dodecanoyl-sn-glycerol + dodecanoate [generic compartment 1]. Genes: Pnliprp2
- 1,2-didodecanoyl-3-beta-D-galactosyl-sn-glycerol + H2O <=> dodecanoyl-3-beta-D-galactosyl-sn-glycerol + dodecanoate [generic compartment 1]. Genes: Pnliprp2
- 2 lipoxin A4 <=> 2 leukotriene A4 + O2 + 2 H2O [generic compartment 1]. Genes: Alox12
- 2 lipoxin B4 <=> 2 leukotriene A4 + O2 + 2 H2O [generic compartment 1]. Genes: Alox12
- decanoate + (9Z-octadecenoyl)-glycerol <=> 1,2-didecanoylglycerol + H2O [generic compartment 1]. Genes: Pnliprp2 or Abhd11
- AH2 + a 2,3-dehydroacyl-CoA <=> A + a 2,3-saturated acyl-CoA [generic compartment 1]. Genes: Acad10
- a ribonucleotide in rRNA + S-adenosyl-L-methionine <=> a 2'-O-methylribonucleotide in rRNA + S-adenosyl-L-homocysteine [generic compartment 1]. Genes: Fbl or Ftsj3
- (5S)-hydroperoxy-(6E,8Z,11Z,14Z)-eicosatetraenoate <=> 5-oxo-(6E,8Z,11Z,14Z)-eicosatetraenoate + H2O [generic compartment 1]. Genes: Cyp1a1 or Cyp1a2 or Cyp1b1 or Cyp2s1
- NADH + 11-oxo-(5Z,8Z,12E,14Z)-eicosatetraenoate + H(+) <=> NAD(+) + (11R)-hydroxy-(5Z,8Z,12E,14Z)-eicosatetraenoate [generic compartment 1]. Genes: Hpgd
- 1,2-dioctanoyl-3-O-[alpha-D-galactosyl-(1->6)-beta-D-galactosyl]-sn-glycerol + H2O <=> octanoyl-3-O-[alpha-D-galactosyl-(1->6)-beta-D-galactosyl]-sn-glycerol + octanoate [generic compartment 1]. Genes: Pnliprp2
- 1,2-dioctanoyl-3-O-beta-D-galactosyl-sn-glycerol + H2O <=> octanoyl-3-(beta-D-galactosyl)-sn-glycerol + octanoate [generic compartment 1]. Genes: Pnliprp2
- a fatty acid + long chain acyl-3-O-beta-D-galactosyl-sn-glycerol <=> 1,2-Diacyl-3-beta-D-galactosyl-sn-glycerol + H2O [generic compartment 1]. Genes: Pnliprp2
- a fatty acid + long chain acyl-3-O-[alpha-D-galactosyl-(1->6)-beta-D-galactosyl]-sn-glycerol <=> long chain 1,2-diacyl-3-O-[alpha-D-galactosyl-(1->6)-beta-D-galactosyl]-sn-glycerol + H2O [generic compartment 1]. Genes: Pnliprp2
- (13S)-hydroperoxy-(9Z,11E)-octadecadienoate <=> 13-oxo-(9Z,11E)-octadecadienoate + H2O [generic compartment 1]. Genes: Cyp1a1 or Cyp1a2 or Cyp1b1 or Cyp2s1 or Aloxe3
- GDP + alpha-L-fucosyl-(1->2)-beta-D-galactosyl-(1->3)-N-acetyl-beta-D-glucosaminyl-(1->3)-beta-D-galactosyl-(1->4)-beta-D-glucosyl-(1<->1')-ceramide <=> GDP-beta-L-fucose + Lc4Cer [generic compartment 1]. Genes: Fut2
- GDP + a neolactoside IV(2)-alpha-Fuc-nLc4Cer <=> GDP-beta-L-fucose + a neolactoside nLc4Cer [generic compartment 1]. Genes: Fut2
- AH2 + O2 + (5S)-hydroxy-(6E,8Z,11Z,14Z)-eicosatetraenoate <=> A + (5S,11R)-dihydroxy-(6E,8Z,12E,14Z)-eicosatetraenoate + H2O [generic compartment 1]. Genes: Ptgs2
- AH2 + O2 + (5S)-hydroxy-(6E,8Z,11Z,14Z)-eicosatetraenoate <=> A + (5S,15S)-dihydroxy-(6E,8Z,11Z,13E)-eicosatetraenoate + H2O [generic compartment 1]. Genes: Ptgs2
- AH2 + O2 + (5S)-hydroxy-(6E,8Z,11Z,14Z)-eicosatetraenoate <=> A + (5S,15R)-dihydroxy-(6E,8Z,11Z,13E)-eicosatetraenoate + H2O [generic compartment 1]. Genes: Ptgs2
- AH2 + (4Z,7Z,10Z,13Z,16Z,19Z)-docosahexaenoate + O2 <=> 17R-hydroxy-(4Z,7Z,10Z,13Z,15E,19Z)-docosahexaenoate + A + H2O [generic compartment 1]. Genes: Ptgs2
- AH2 + (4Z,7Z,10Z,13Z,16Z,19Z)-docosahexaenoate + O2 <=> A + 13-hydroxy-(4Z,7Z,10Z,14E,16Z,19Z)-docosahexaenoate + H2O [generic compartment 1]. Genes: Ptgs2
- AH2 + (5Z,8Z,11Z,14Z,17Z)-eicosapentaenoate + O2 <=> (18R)-hydroxy-(5Z,8Z,11Z,14Z,16E)-eicosapentaenoate + A + H2O [generic compartment 1]. Genes: Ptgs2
- AH2 + (5Z,8Z,11Z,14Z,17Z)-eicosapentaenoate + O2 <=> A + (15R)-hydroxy-(5Z,8Z,11Z,13E,17Z)-eicosapentaenoate + H2O [generic compartment 1]. Genes: Ptgs2
- AH2 + (7Z,10Z,13Z,16Z,19Z)-docosapentaenoate + O2 <=> 13R-hydroxy-(7Z,10Z,14E,16Z,19Z)-docosapentaenoate + A + H2O [generic compartment 1]. Genes: Ptgs2
- AH2 + (15S)-hydroperoxy-(5Z,8Z,11Z,13E)-eicosatetraenoate <=> (15S)-hydroxy-(5Z,8Z,11Z,13E)-eicosatetraenoate + A + H2O [generic compartment 1]. Genes: Ptgs2 or Ptgis or Tbxas1
- (5S)-hydroperoxy-18-hydroxy-(7E,9E,11Z,14Z,16E)-eicosapentaenoate <=> (18R)-hydroxy-(5Z,8Z,11Z,14Z,16E)-eicosapentaenoate + O2 [generic compartment 1]. Genes: Alox5
- (13S)-hydroperoxy-(9Z,11E)-octadecadienoate + 2 glutathione <=> glutathione disulfide + (13S)-hydroxy-(9Z,11E)-octadecadienoate + H2O [generic compartment 1]. Genes: Gsta1 or Gpx1 or Gpx2 or Gpx4
- CMP + a ganglioside GT1a <=> CMP-N-acetyl-beta-neuraminate + a ganglioside GD1a [generic compartment 1]. Genes: St8sia6
- CMP + a ganglioside GD1c <=> CMP-N-acetyl-beta-neuraminate + a ganglioside GM1b [generic compartment 1]. Genes: St8sia6
- CMP + an N-acetyl-alpha-neuraminosyl-(2->8)-N-acetyl-alpha-neuraminosyl-(2->3)-beta-D-galactosyl-(1<->1')-N-acylsphing-4-enine <=> CMP-N-acetyl-beta-neuraminate + a ganglioside GM4 (d18:1(4E)) [generic compartment 1]. Genes: St8sia6
- CMP + N-acetyl-alpha-neuraminosyl-(2->8)-N-acetyl-alpha-neuraminosyl-(2->3)-beta-D-galactosyl-(1<->1')-ceramide <=> CMP-N-acetyl-beta-neuraminate + N-acetyl-alpha-neuraminosyl-(2->3)-beta-D-galactosyl-(1<->1')-ceramide [generic compartment 1]. Genes: St8sia6
- CMP + a ganglioside GQ1b <=> CMP-N-acetyl-beta-neuraminate + a ganglioside GT1b [generic compartment 1]. Genes: St8sia6
- NADH + H(+) + 14-oxo-(4Z,7Z,10Z,12E,16Z,19Z)-docosahexaenoate <=> NAD(+) + 14-hydroxy-(4Z,7Z,10Z,12E,16Z,19Z)-docosahexaenoate [generic compartment 1]. Genes: Hpgd
- 2 reduced [adrenodoxin] + 25-hydroxyvitamin D2 + O2 <=> 2 oxidized [adrenodoxin] + 1alpha,25-dihydroxyvitamin D2 + H2O [generic compartment 1]. Genes: Cyp27b1
- 2 reduced [adrenodoxin] + 25-hydroxy-24-oxocalciol + O2 <=> 2 oxidized [adrenodoxin] + (1S)-1,25-dihydroxy-24-oxocalciol + H2O [generic compartment 1]. Genes: Cyp27b1
- 2 reduced [adrenodoxin] + secalciferol + O2 <=> 2 oxidized [adrenodoxin] + 25-hydroxy-24-oxocalciol + 2 H2O [generic compartment 1]. Genes: Cyp24a1
- 2 reduced [adrenodoxin] + 20S-hydroxycholecalciferol + O2 <=> 2 oxidized [adrenodoxin] + 20S,24R-dihydroxycholecalciferol + H2O [generic compartment 1]. Genes: Cyp24a1
- 2 reduced [adrenodoxin] + 20S-hydroxycholecalciferol + O2 <=> 2 oxidized [adrenodoxin] + 20S,24S-dihydroxycholecalciferol + H2O [generic compartment 1]. Genes: Cyp24a1
- 2 reduced [adrenodoxin] + 20S-hydroxycholecalciferol + O2 <=> 2 oxidized [adrenodoxin] + 20S,25-dihydroxycholecalciferol + H2O [generic compartment 1]. Genes: Cyp24a1
- 2 reduced [adrenodoxin] + 25-hydroxy-24-oxocalciol + O2 <=> 2 oxidized [adrenodoxin] + 23S,25-dihydroxy-24-oxocholecalciferol + H2O [generic compartment 1]. Genes: Cyp24a1
- reduced [NADPH--hemoprotein reductase] + alfacalcidol + O2 <=> oxidized [NADPH--hemoprotein reductase] + calcitriol + H2O [generic compartment 1]. Genes: Cyp2r1
- N-acetyl-alpha-D-galactosamine + a neolactoside IV(2)-alpha-Fuc-nLc4Cer(d18:0) <=> a neolactoside IV(3)-alpha-GalNAc,IV(2)-alpha-Fuc-nLc4Cer(d18:0) + H2O [generic compartment 1]. Genes: Naga
- alpha-L-fucose + a neolactoside nLc4Cer(d18:0) <=> a neolactoside IV(2)-alpha-Fuc-nLc4Cer(d18:0) + H2O [generic compartment 1]. Genes: Fuca1
- 2 reduced [adrenodoxin] + 20S,23-dihydroxycholecalciferol + O2 <=> 2 oxidized [adrenodoxin] + 20S,23,24-trihydroxycholecalciferol + H2O [generic compartment 1]. Genes: Cyp24a1
- 2 reduced [adrenodoxin] + 20S,23-dihydroxycholecalciferol + O2 <=> 2 oxidized [adrenodoxin] + 20S,23,25-trihydroxycholecalciferol + H2O [generic compartment 1]. Genes: Cyp24a1
- hexacosanoyl-CoA + glycine <=> CoA + N-hexacosanoylglycine + H(+) [generic compartment 1]. Genes: Baat
- CoA + H(+) + N-docosanoylglycine <=> glycine + docosanoyl-CoA [generic compartment 1]. Genes: Baat
- eicosanoyl-CoA + glycine <=> CoA + N-eicosanoylglycinate + H(+) [generic compartment 1]. Genes: Baat
- oxidized [electron-transfer flavoprotein] + (5E)-tetradecenoyl-CoA <=> reduced [electron-transfer flavoprotein] + (2E,5E)-tetradecadienoyl-CoA [generic compartment 1]. Genes: Acadl
- NADH + a fatty acid <=> NAD(+) + a fatty aldehyde + H2O [generic compartment 1]. Genes: Aldh3a2
- reduced [NADPH--hemoprotein reductase] + (5Z,8Z,11Z,14Z)-eicosatetraenoate + O2 <=> oxidized [NADPH--hemoprotein reductase] + (14S,15R)-epoxy-(5Z,8Z,11Z)-eicosatrienoate + H2O [generic compartment 1]. Genes: Cyp1a1 or Cyp1a2 or Cyp2c40
- reduced [NADPH--hemoprotein reductase] + (5Z,8Z,11Z,14Z)-eicosatetraenoate + O2 <=> oxidized [NADPH--hemoprotein reductase] + (14R,15S)-epoxy-(5Z,8Z,11Z)-eicosatrienoate + H2O [generic compartment 1]. Genes: Cyp1a1 or Cyp1a2 or Cyp1b1 or Cyp2c40
- reduced [NADPH--hemoprotein reductase] + (5Z,8Z,11Z,14Z)-eicosatetraenoate + O2 <=> oxidized [NADPH--hemoprotein reductase] + (11S,12R)-epoxy-(5Z,8Z,14Z)-eicosatrienoate + H2O [generic compartment 1]. Genes: Cyp1b1 or Cyp2c38 or Cyp2c39 or Cyp4a14
- reduced [NADPH--hemoprotein reductase] + (5Z,8Z,11Z,14Z)-eicosatetraenoate + O2 <=> oxidized [NADPH--hemoprotein reductase] + (11R,12S)-epoxy-(5Z,8Z,14Z)-eicosatrienoate + H2O [generic compartment 1]. Genes: Cyp1a1 or Cyp1b1 or Cyp2c23
- reduced [NADPH--hemoprotein reductase] + (5Z,8Z,11Z,14Z)-eicosatetraenoate + O2 <=> oxidized [NADPH--hemoprotein reductase] + (8R,9S)-epoxy-(5Z,11Z,14Z)-eicosatrienoate + H2O [generic compartment 1]. Genes: Cyp1a1 or Cyp1b1 or Cyp2c23
- reduced [NADPH--hemoprotein reductase] + (5Z,8Z,11Z,14Z)-eicosatetraenoate + O2 <=> oxidized [NADPH--hemoprotein reductase] + 17-hydroxy-(5Z,8Z,11Z,14Z)-eicosatetraenoate + H2O [generic compartment 1]. Genes: Cyp1a1
- reduced [NADPH--hemoprotein reductase] + (5Z,8Z,11Z,14Z)-eicosatetraenoate + O2 <=> oxidized [NADPH--hemoprotein reductase] + 16-hydroxy-(5Z,8Z,11Z,14Z)-eicosatetraenoate + H2O [generic compartment 1]. Genes: Cyp1a1
- adenosine 3',5'-bisphosphate + S-butanoyl-4'-phosphopantetheine + 2 H(+) <=> butanoyl-CoA + H2O [generic compartment 1]. Genes: Nudt19 or Nudt7 or Nudt8
- adenosine 3',5'-bisphosphate + hexanoyl-4'-phosphopantetheine + 2 H(+) <=> hexanoyl-CoA + H2O [generic compartment 1]. Genes: Nudt19 or Nudt7 or Nudt8
- octanoyl-CoA + H2O <=> adenosine 3',5'-bisphosphate + S-octanoyl-4'-phosphopantetheine + 2 H(+) [generic compartment 1]. Genes: Nudt19 or Nudt7 or Nudt8
- decanoyl-CoA + H2O <=> adenosine 3',5'-bisphosphate + decanoyl-4'-phosphopantetheine + 2 H(+) [generic compartment 1]. Genes: Nudt7
- dodecanoyl-CoA + H2O <=> adenosine 3',5'-bisphosphate + S-dodecanoyl-4'-phosphopantetheine + 2 H(+) [generic compartment 1]. Genes: Nudt19 or Nudt7
- adenosine 3',5'-bisphosphate + tetradecanoyl-4'-phosphopantetheine + 2 H(+) <=> tetradecanoyl-CoA + H2O [generic compartment 1]. Genes: Nudt19 or Nudt7
- adenosine 3',5'-bisphosphate + S-hexadecanoyl-4'-phosphopantetheine + 2 H(+) <=> hexadecanoyl-CoA + H2O [generic compartment 1]. Genes: Nudt19 or Fitm2
- adenosine 3',5'-bisphosphate + S-choloyl-4'-phosphopantetheine + 2 H(+) <=> choloyl-CoA + H2O [generic compartment 1]. Genes: Nudt19 or Nudt7
- adenosine 3',5'-bisphosphate + 3alpha,7alpha,12alpha-trihydroxy-5beta-cholestan-26-oyl-4'-phosphopantetheine + 2 H(+) <=> 3alpha,7alpha,12alpha-trihydroxy-5beta-cholestan-26-oyl-CoA + H2O [generic compartment 1]. Genes: Nudt7
- adenosine 3',5'-bisphosphate + an acyl-4'-phosphopantetheine <=> an acyl-CoA + H2O [generic compartment 1]. Genes: Nudt19 or Nudt8 or Fitm2
- reduced [NADPH--hemoprotein reductase] + (5Z,8Z,11Z)-eicosatrienoate + O2 <=> oxidized [NADPH--hemoprotein reductase] + 19-hydroxy-(5Z,8Z,11Z)-eicosatrienoate + H2O [generic compartment 1]. Genes: Cyp1a1 or Cyp2e1
- reduced [NADPH--hemoprotein reductase] + (4Z,7Z,10Z,13Z,16Z,19Z)-docosahexaenoate + O2 <=> oxidized [NADPH--hemoprotein reductase] + 21-hydroxy-(4Z,7Z,10Z,13Z,16Z,19Z)-docosahexaenoate + H2O [generic compartment 1]. Genes: Cyp2e1
- reduced [NADPH--hemoprotein reductase] + tetradecanoate + O2 <=> oxidized [NADPH--hemoprotein reductase] + 13-hydroxytetradecanoate + H2O [generic compartment 1]. Genes: Cyp2e1
- dodecanoyl-CoA + taurine <=> CoA + N-dodecanoyl-taurine + H(+) [generic compartment 1]. Genes: Acnat1
- tetradecanoyl-CoA + taurine <=> CoA + N-tetradecanoyl-taurine + H(+) [generic compartment 1]. Genes: Acnat1
- octadecanoyl-CoA + taurine <=> CoA + H(+) + N-octadecanoyl-taurine [generic compartment 1]. Genes: Acnat1
- eicosanoyl-CoA + taurine <=> CoA + N-eicosanoyl-taurine + H(+) [generic compartment 1]. Genes: Acnat1
- tetracosanoyl-CoA + taurine <=> CoA + N-tetracosanoyl-taurine + H(+) [generic compartment 1]. Genes: Acnat1
- (15S)-hydroperoxy-(5Z,8Z,11Z,13E)-eicosatetraenoate <=> (14S,15S)-epoxy-(5Z,8Z,10E,12E)-eicosatetraenoate + H2O [generic compartment 1]. Genes: Alox15
- N-(15S)-hydroperoxy-(5Z,8Z,11Z,13E)-eicosatetraenoyl-taurine <=> N-(5Z,8Z,11Z,14Z)-eicosatetraenoyl-taurine + O2 [generic compartment 1]. Genes: Alox15 or Alox12
- N-(12S)-hydroperoxy-(5Z,8Z,10E,14Z)-eicosatetraenoyl-taurine <=> N-(5Z,8Z,11Z,14Z)-eicosatetraenoyl-taurine + O2 [generic compartment 1]. Genes: Alox15 or Alox12
- N-(5Z,8Z,11Z,14Z)-eicosatetraenoyl-glycine + O2 <=> N-(12S)-hydroperoxy-(5Z,8Z,10E,14Z)-eicosatetraenoyl-glycine [generic compartment 1]. Genes: Alox15 or Alox12
- N-(12S)-hydroperoxy-(5Z,8Z,10E,14Z)-eicosatetraenoyl-alanine <=> N-(5Z,8Z,11Z,14Z)-eicosatetraenoyl-L-alanine + O2 [generic compartment 1]. Genes: Alox15 or Alox12
- N-(12S)-hydroperoxy-(5Z,8Z,10E,14Z)-eicosatetraenoyl-gamma-aminobutanoate <=> O2 + N-(5Z,8Z,11Z,14Z)-eicosatetraenoyl-gamma-aminobutanoate [generic compartment 1]. Genes: Alox15 or Alox12
- N-(15S)-hydroperoxy-(5Z,8Z,11Z,13E)-eicosatetraenoyl-gamma-aminobutanoate <=> O2 + N-(5Z,8Z,11Z,14Z)-eicosatetraenoyl-gamma-aminobutanoate [generic compartment 1]. Genes: Alox15 or Alox12
- N-(15S)-hydroperoxy-(5Z,8Z,11Z,13E)-eicosatetraenoyl-alanine <=> N-(5Z,8Z,11Z,14Z)-eicosatetraenoyl-L-alanine + O2 [generic compartment 1]. Genes: Alox15 or Alox12
- N-(5Z,8Z,11Z,14Z)-eicosatetraenoyl-glycine + O2 <=> N-(15S)-hydroperoxy-(5Z,8Z,11Z,13E)-eicosatetraenoyl-glycine [generic compartment 1]. Genes: Alox15 or Alox12
- AH2 + (5Z,8Z,11Z,14Z,17Z)-eicosapentaenoate + O2 <=> (15S)-hydroxy-(5Z,8Z,11Z,13E,17Z)-eicosapentaenoate + A + H2O [generic compartment 1]. Genes: Ptgs2
- AH2 + (5Z,8Z,11Z,14Z,17Z)-eicosapentaenoate + O2 <=> A + (18S)-hydroxy-(5Z,8Z,11Z,14Z,16E)-eicosapentaenoate + H2O [generic compartment 1]. Genes: Ptgs2
- (5S)-hydroperoxy-(18S)-hydroxy-(6E,8Z,11Z,14Z,16E)-eicosapentaenoate <=> (18S)-hydroxy-(5Z,8Z,11Z,14Z,16E)-eicosapentaenoate + O2 [generic compartment 1]. Genes: Alox5
- (13S)-hydroperoxy-(9Z,11E)-octadecadienoate <=> 11-hydroxy-(12S,13S)-epoxy-(9Z)-octadecenoate [generic compartment 1]. Genes: Aloxe3
- (12S)-hydroperoxy-(5Z,8Z,10E,14Z)-eicosatetraenoate <=> (8S)-hydroxy-(11S,12S)-epoxy-(5Z,9E,14Z)-eicosatrienoate [generic compartment 1]. Genes: Alox15
- reduced [NADPH--hemoprotein reductase] + cholesterol + O2 <=> oxidized [NADPH--hemoprotein reductase] + 25-hydroxycholesterol + H2O [generic compartment 1]. Genes: Cyp1a2
- 11(S)-hydroxy-14(S),15(S)-epoxy-(5Z,8Z,12E)-eicosatrienoate + glutathione <=> (11S,15S)-dihydroxy-14(R)-S-glutathionyl-(5Z,8Z,12E)-eicosatrienoate [generic compartment 1]. Genes: Gstm1 or Gstm2 or Gstp1
- (5S)-hydroperoxy-(18R)-hydroxy-(6E,8Z,11Z,14Z,16E)-eicosapentaenoate <=> (5S,6S)-epoxy-(18R)-hydroxy-(7E,9E,11Z,14Z,16E)-eicosapentaenoate + H2O [generic compartment 1]. Genes: Alox5
- resolvin E1 <=> (5S,6S)-epoxy-(18R)-hydroxy-(7E,9E,11Z,14Z,16E)-eicosapentaenoate + H2O [generic compartment 1]. Genes: Lta4h
- (14R,15S)-epoxy-(5Z,8Z,11Z)-eicosatrienoate + O2 <=> (12S)-hydroperoxy-(14R,15S)-epoxy-(5Z,8Z,10E)-eicosatrienoate [generic compartment 1]. Genes: Alox15 or Alox12
- (14R,15S)-epoxy-(5Z,8Z,11Z)-eicosatrienoate + O2 <=> (5S)-hydroperoxy-(14R,15S)-epoxy-(6E,8Z,11Z)-eicosatrienoate [generic compartment 1]. Genes: Alox15
- (12S)-hydroperoxy-(14S,15R)-epoxy-(5Z,8Z,10E)-eicosatrienoate <=> (14S,15R)-epoxy-(5Z,8Z,11Z)-eicosatrienoate + O2 [generic compartment 1]. Genes: Alox15 or Alox12
- (8S)-hydroperoxy-(14S,15R)-epoxy-(5Z,9E,11Z)-eicosatrienoate <=> (14S,15R)-epoxy-(5Z,8Z,11Z)-eicosatrienoate + O2 [generic compartment 1]. Genes: Alox15
- reduced [NADPH--hemoprotein reductase] + N-[(5Z,8Z,11Z,14Z)-eicosatetraenoyl]-serotonin + O2 <=> oxidized [NADPH--hemoprotein reductase] + 2-oxo-N-[(5Z,8Z,11Z,14Z)-eicosatetraenoyl]-serotonin + H2O [generic compartment 1]. Genes: Cyp2u1
- reduced [NADPH--hemoprotein reductase] + 1-(9Z-octadecenoyl)-sn-glycero-3-phosphocholine + O2 <=> oxidized [NADPH--hemoprotein reductase] + 1-[(9R,10S)-epoxy-octadecanoyl]-sn-glycero-3-phosphocholine + H2O [generic compartment 1]. Genes: Cyp2w1
- reduced [NADPH--hemoprotein reductase] + 1-(9Z-octadecenoyl)-sn-glycero-3-phosphocholine + O2 <=> oxidized [NADPH--hemoprotein reductase] + 1-[(9S,10R)-epoxy-octadecanoyl]-sn-glycero-3-phosphocholine + H2O [generic compartment 1]. Genes: Cyp2w1
- reduced [NADPH--hemoprotein reductase] + 1-(9Z-octadecenoyl)-sn-glycero-3-phosphocholine + O2 <=> oxidized [NADPH--hemoprotein reductase] + 1-[8-hydroxy-(9Z)-octadecenoyl]-sn-glycero-3-phosphocholine + H2O [generic compartment 1]. Genes: Cyp2w1
- reduced [NADPH--hemoprotein reductase] + 1-(9Z-octadecenoyl)-sn-glycero-3-phosphocholine + O2 <=> oxidized [NADPH--hemoprotein reductase] + 1-[11-hydroxy-(9Z)-octadecenoyl]-sn-glycero-3-phosphocholine + H2O [generic compartment 1]. Genes: Cyp2w1
- AH2 + prostaglandin G1 <=> A + prostaglandin H1 + H2O [generic compartment 1]. Genes: Ptgs2
- prostaglandin G3 <=> (5Z,8Z,11Z,14Z,17Z)-eicosapentaenoate + 2 O2 [generic compartment 1]. Genes: Ptgs2
- AH2 + prostaglandin G3 <=> A + prostaglandin H3 + H2O [generic compartment 1]. Genes: Ptgs2
- NADP(+) + decanal <=> NADPH + H(+) + (2E)-decenal [generic compartment 1]. Genes: Ptgr1
- (3E)-nonen-2-one + NADPH + H(+) <=> NADP(+) + nonan-2-one [generic compartment 1]. Genes: Ptgr1
- (2E)-octenal + NADPH + H(+) <=> NADP(+) + octanal [generic compartment 1]. Genes: Ptgr1
- dodecanal + NADP(+) <=> NADPH + H(+) + (2E)-dodecenal [generic compartment 1]. Genes: Ptgr1
- 2 reduced [adrenodoxin] + 18-hydroxycorticosterone + O2 <=> 2 oxidized [adrenodoxin] + aldosterone + 2 H2O [generic compartment 1]. Genes: Cyp11b2
- prostaglandin A2-S-(R)-glutathione <=> glutathione + prostaglandin A2 [generic compartment 1]. Genes: Gsta1 or Gstm1
- prostaglandin A2-S-(S)-glutathione <=> glutathione + prostaglandin A2 [generic compartment 1]. Genes: Gstm1 or Gstp1
- prostaglandin J2-S-(R)-glutathione <=> glutathione + prostaglandin J2 [generic compartment 1]. Genes: Gsta1 or Gstm1 or Gstp1
- prostaglandin J2-S-(S)-glutathione <=> glutathione + prostaglandin J2 [generic compartment 1]. Genes: Gstm1 or Gstp1
- (4Z,7Z,10Z,13Z,16Z)-docosapentaenoate + O2 <=> 14-hydroperoxy-(4Z,7Z,10Z,12E,16Z)-docosapentaenoate [generic compartment 1]. Genes: Alox15
- 14-hydroperoxy-(7Z,10Z,12E,16Z,19Z)-docosapentaenoate <=> (7Z,10Z,13Z,16Z,19Z)-docosapentaenoate + O2 [generic compartment 1]. Genes: Alox15
- (5S)-hydroperoxy-18-hydroxy-(7E,9E,11Z,14Z,16E)-eicosapentaenoate <=> (5S,6S)-epoxy-18-hydroxy-(7E,9E,11Z,14Z,16E)-eicosapentaenoate + H2O [generic compartment 1]. Genes: Alox5
- AH2 + (5Z,8Z,11Z,14Z,17Z)-eicosapentaenoate + O2 <=> (11R)-hydroxy-(5Z,8Z,12E,14Z,17Z)-eicosapentaenoate + A + H2O [generic compartment 1]. Genes: Ptgs2
- AH2 + (5Z,8Z,11Z,14Z)-eicosatetraenoate + O2 <=> A + (11R)-hydroxy-(5Z,8Z,12E,14Z)-eicosatetraenoate + H2O [generic compartment 1]. Genes: Ptgs2
- AH2 + (5Z,8Z,11Z,14Z)-eicosatetraenoate + O2 <=> (15R)-hydroxy-(5Z,8Z,11Z,13E)-eicosatetraenoate + A + H2O [generic compartment 1]. Genes: Ptgs2
- AH2 + (9Z,12Z)-octadecadienoate + O2 <=> A + 13-hydroxy-(9Z,11E)-octadecadienoate + H2O [generic compartment 1]. Genes: Ptgs2
- AH2 + (9Z,12Z)-octadecadienoate + O2 <=> 9-hydroxy-(10E,12Z)-octadecadienoate + A + H2O [generic compartment 1]. Genes: Ptgs2
- (9Z)-octadecenoyl-sn-glycero-3-phosphate + H2O <=> (9Z-octadecenoyl)-glycerol + phosphate [generic compartment 1]. Genes: Plpp1 or Plpp2 or Plpp3
- (10R)-hydroxy-(11S,12S)-epoxy-(5Z,8Z,14Z)-eicosatrienoate + H2O <=> (10,11S,12R)-trihydroxy-(5Z,8Z,14Z)-eicosatrienoate [generic compartment 1]. Genes: Ephx2
- L-glutaminyl-[histone H2A] + S-adenosyl-L-methionine <=> N(5)-methyl-L-glutaminyl-[histone H2A] + S-adenosyl-L-homocysteine [generic compartment 1]. Genes: Fbl
- (5Z,8Z,11Z,14Z)-eicosatetraenoate + 2 O2 <=> (8S,15S)-dihydroperoxy-(5Z,9E,11Z,13E)-eicosatetraenoate [generic compartment 1]. Genes: Alox15
- (5Z,8Z,11Z,14Z)-eicosatetraenoate + 2 O2 <=> (14R,15S)-dihydroperoxy-(5Z,8Z,10E,12E)-eicosatetraenoate [generic compartment 1]. Genes: Alox15
- (8S)-hydroperoxy-(5Z,9E,11Z,14Z)-eicosatetraenoate + O2 <=> (8S,15S)-dihydroperoxy-(5Z,9E,11Z,13E)-eicosatetraenoate [generic compartment 1]. Genes: Alox8
- (15S)-hydroperoxy-(5Z,8Z,11Z,13E)-eicosatetraenoate + O2 <=> (8S,15S)-dihydroperoxy-(5Z,9E,11Z,13E)-eicosatetraenoate [generic compartment 1]. Genes: Alox8
- 6-trans-leukotriene B4 + NADP(+) <=> NADPH + 12-oxo-(5S)-hydroxy-(6E,8E,10E,14Z)-eicosatetraenoate + H(+) [generic compartment 1]. Genes: Ptgr1
- NADP(+) + 20-hydroxy-leukotriene B4 <=> NADPH + H(+) + 12-oxo-20-hydroxy-leukotriene B4 [generic compartment 1]. Genes: Ptgr1
- (5S,12S)-dihydroxy-(6E,10E,12E,14Z)-eicosatetraenoate + NADP(+) <=> NADPH + 12-oxo-(5S)-hydroxy-(6E,8E,10E,14Z)-eicosatetraenoate + H(+) [generic compartment 1]. Genes: Ptgr1
- 2-glyceryl-prostaglandin D2 <=> 2-glyceryl-prostaglandin H2 [generic compartment 1]. Genes: Hpgds
- (9Z)-octadecenoate + L-phenylalanine <=> N-(9Z-octadecenoyl)-L-phenylalanine + H2O [generic compartment 1]. Genes: Pm20d1
- (5Z,8Z,11Z,14Z)-eicosatetraenoate + L-phenylalanine <=> N-(5Z,8Z,11Z,14Z-eicosatetraenoyl)-L-phenylalanine + H2O [generic compartment 1]. Genes: Pm20d1
- (9Z)-octadecenoate + glycine <=> N-(9Z-octadecenoyl)glycine + H2O [generic compartment 1]. Genes: Faah or Pm20d1
- (9Z)-octadecenoate + L-serine <=> N-(9Z-octadecenoyl)-L-serine + H2O [generic compartment 1]. Genes: Pm20d1
- (9Z)-octadecenoate + L-glutamine <=> N-(9Z-octadecenoyl)-L-glutamine + H2O [generic compartment 1]. Genes: Pm20d1
- L-leucine + (9Z)-octadecenoate <=> N-(9Z-octadecenoyl)-L-leucine + H2O [generic compartment 1]. Genes: Pm20d1
- a cytidine in 18S rRNA + acetyl-CoA + ATP + H2O <=> an N(4)-acetylcytidine in 18S rRNA + ADP + CoA + phosphate [generic compartment 1]. Genes: Nat10
- reduced [NADPH--hemoprotein reductase] + chenodeoxycholate + O2 <=> oxidized [NADPH--hemoprotein reductase] + alpha-muricholate + H2O [generic compartment 1]. Genes: Cyp2c70
- reduced [NADPH--hemoprotein reductase] + ursodeoxycholate + O2 <=> oxidized [NADPH--hemoprotein reductase] + beta-muricholate + H2O [generic compartment 1]. Genes: Cyp2c70
- reduced [NADPH--hemoprotein reductase] + (5Z,8Z,11Z,14Z)-eicosatetraenoate + O2 <=> oxidized [NADPH--hemoprotein reductase] + 14,15-epoxy-(5Z,8Z,11Z)-eicosatrienoate + H2O [generic compartment 1]. Genes: Cyp2c39 or Cyp2c29 or Cyp2c23

Group: reactions without an EC number (part 5 of 10)
